Organism: Sus scrofa. Proteins placed by automatic annotation (unreviewed entries).

Sub-pathway: D-ribose 5-phosphate from D-ribulose 5-phosphate (non-oxidative stage)
Step 1 of 1: ribose-5-phosphate isomerase (EC 5.3.1.6). Genes: RPIA (F1STC1)
  aldehydo-D-ribose 5-phosphate = D-ribulose 5-phosphate [RHEA:14657]

Sub-pathway: D-glyceraldehyde 3-phosphate and beta-D-fructose 6-phosphate from D-ribose 5-phosphate and D-xylulose 5-phosphate (non-oxidative stage)
Step 2 of 3: transaldolase (EC 2.2.1.2). Genes: TALDO1 (A0A287BQ72)
  D-sedoheptulose 7-phosphate + D-glyceraldehyde 3-phosphate = D-erythrose 4-phosphate + beta-D-fructose 6-phosphate [RHEA:17053]

Sub-pathway: D-ribulose 5-phosphate from D-glucose 6-phosphate (oxidative stage)
Step 1 of 3: glucose-6-phosphate dehydrogenase (NADP(+)) (EC 1.1.1.49); glucose-6-phosphate dehydrogenase [NAD(P)(+)] (EC 1.1.1.363). Genes: G6PD (A0A287BSL9)
  D-glucose 6-phosphate + NADP(+) = 6-phospho-D-glucono-1,5-lactone + NADPH + H(+) [RHEA:15841]
Step 2 of 3: 6-phosphogluconolactonase (EC 3.1.1.31). Genes: PGLS (A0A286ZS31)
  6-phospho-D-glucono-1,5-lactone + H2O = 6-phospho-D-gluconate + H(+) [RHEA:12556]
Step 2 of 3: 6-phosphogluconolactonase (EC 3.1.1.31); glucose-6-phosphate dehydrogenase (NADP(+)) (EC 1.1.1.49); glucose-6-phosphate dehydrogenase [NAD(P)(+)] (EC 1.1.1.363); glucose 1-dehydrogenase [NAD(P)(+)] (EC 1.1.1.47). Genes: H6PD (A0A5G2QKC3)
  6-phospho-D-glucono-1,5-lactone + H2O = 6-phospho-D-gluconate + H(+) [RHEA:12556]
  D-glucose 6-phosphate + NADP(+) = 6-phospho-D-glucono-1,5-lactone + NADPH + H(+) [RHEA:15841]
  D-glucose 6-phosphate + NAD(+) = 6-phospho-D-glucono-1,5-lactone + NADH + H(+) [RHEA:38215]
  D-glucose + NADP(+) = D-glucono-1,5-lactone + NADPH + H(+) [RHEA:14405]
  2-deoxy-D-glucose 6-phosphate + NADP(+) = 2-deoxy-6-phospho-D-glucono-1,5-lactone + NADPH + H(+) [RHEA:62068]
  D-galactose 6-phosphate + NADP(+) = 6-phospho-D-galactono-1,5-lactone + NADPH + H(+) [RHEA:62072]
  2-deoxy-D-glucose 6-phosphate + NAD(+) = 2-deoxy-6-phospho-D-glucono-1,5-lactone + NADH + H(+) [RHEA:62064]
  D-galactose 6-phosphate + NAD(+) = 6-phospho-D-galactono-1,5-lactone + NADH + H(+) [RHEA:62076]
  D-glucose + NAD(+) = D-glucono-1,5-lactone + NADH + H(+) [RHEA:14293]
  D-glucose 6-sulfate + NADP(+) = 6-sulfo-D-glucono-1,5-lactone + NADPH + H(+) [RHEA:62080]
  D-glucosamine 6-phosphate + NADP(+) = 2-amino-2-deoxy-6-phospho-D-glucono-1,5-lactone + NADPH + 2 H(+) [RHEA:62088]
Step 2 of 3: 6-phosphogluconolactonase (EC 3.1.1.31); glucose-6-phosphate dehydrogenase (NADP(+)) (EC 1.1.1.49); glucose-6-phosphate dehydrogenase [NAD(P)(+)] (EC 1.1.1.363); glucose 1-dehydrogenase [NAD(P)(+)] (EC 1.1.1.47). Genes: H6PD (A0A287BKE8)
  6-phospho-D-glucono-1,5-lactone + H2O = 6-phospho-D-gluconate + H(+) [RHEA:12556]
  D-glucose 6-phosphate + NADP(+) = 6-phospho-D-glucono-1,5-lactone + NADPH + H(+) [RHEA:15841]
  D-glucose 6-phosphate + NAD(+) = 6-phospho-D-glucono-1,5-lactone + NADH + H(+) [RHEA:38215]
  D-glucose + NADP(+) = D-glucono-1,5-lactone + NADPH + H(+) [RHEA:14405]
  2-deoxy-D-glucose 6-phosphate + NADP(+) = 2-deoxy-6-phospho-D-glucono-1,5-lactone + NADPH + H(+) [RHEA:62068]
  D-glucose 6-sulfate + NADP(+) = 6-sulfo-D-glucono-1,5-lactone + NADPH + H(+) [RHEA:62080]
  D-galactose 6-phosphate + NAD(+) = 6-phospho-D-galactono-1,5-lactone + NADH + H(+) [RHEA:62076]
  2-deoxy-D-glucose 6-phosphate + NAD(+) = 2-deoxy-6-phospho-D-glucono-1,5-lactone + NADH + H(+) [RHEA:62064]
  D-glucosamine 6-phosphate + NADP(+) = 2-amino-2-deoxy-6-phospho-D-glucono-1,5-lactone + NADPH + 2 H(+) [RHEA:62088]
  D-galactose 6-phosphate + NADP(+) = 6-phospho-D-galactono-1,5-lactone + NADPH + H(+) [RHEA:62072]
  D-glucose + NAD(+) = D-glucono-1,5-lactone + NADH + H(+) [RHEA:14293]
Step 2 of 3: 6-phosphogluconolactonase (EC 3.1.1.31); glucose-6-phosphate dehydrogenase (NADP(+)) (EC 1.1.1.49); glucose-6-phosphate dehydrogenase [NAD(P)(+)] (EC 1.1.1.363); glucose 1-dehydrogenase [NAD(P)(+)] (EC 1.1.1.47). Genes: H6PD (A0A286ZYN1)
  6-phospho-D-glucono-1,5-lactone + H2O = 6-phospho-D-gluconate + H(+) [RHEA:12556]
  D-glucose 6-phosphate + NADP(+) = 6-phospho-D-glucono-1,5-lactone + NADPH + H(+) [RHEA:15841]
  D-glucose 6-phosphate + NAD(+) = 6-phospho-D-glucono-1,5-lactone + NADH + H(+) [RHEA:38215]
  D-galactose 6-phosphate + NADP(+) = 6-phospho-D-galactono-1,5-lactone + NADPH + H(+) [RHEA:62072]
  D-glucose + NAD(+) = D-glucono-1,5-lactone + NADH + H(+) [RHEA:14293]
  D-glucose + NADP(+) = D-glucono-1,5-lactone + NADPH + H(+) [RHEA:14405]
  2-deoxy-D-glucose 6-phosphate + NADP(+) = 2-deoxy-6-phospho-D-glucono-1,5-lactone + NADPH + H(+) [RHEA:62068]
  D-glucose 6-sulfate + NADP(+) = 6-sulfo-D-glucono-1,5-lactone + NADPH + H(+) [RHEA:62080]
  2-deoxy-D-glucose 6-phosphate + NAD(+) = 2-deoxy-6-phospho-D-glucono-1,5-lactone + NADH + H(+) [RHEA:62064]
  D-galactose 6-phosphate + NAD(+) = 6-phospho-D-galactono-1,5-lactone + NADH + H(+) [RHEA:62076]
  D-glucosamine 6-phosphate + NADP(+) = 2-amino-2-deoxy-6-phospho-D-glucono-1,5-lactone + NADPH + 2 H(+) [RHEA:62088]
Step 2 of 3: 6-phosphogluconolactonase (EC 3.1.1.31); glucose-6-phosphate dehydrogenase (NADP(+)) (EC 1.1.1.49); glucose-6-phosphate dehydrogenase [NAD(P)(+)] (EC 1.1.1.363); glucose 1-dehydrogenase [NAD(P)(+)] (EC 1.1.1.47). Genes: H6PD (K9IVK1)
  6-phospho-D-glucono-1,5-lactone + H2O = 6-phospho-D-gluconate + H(+) [RHEA:12556]
  D-glucose 6-phosphate + NADP(+) = 6-phospho-D-glucono-1,5-lactone + NADPH + H(+) [RHEA:15841]
  D-glucose 6-phosphate + NAD(+) = 6-phospho-D-glucono-1,5-lactone + NADH + H(+) [RHEA:38215]
  D-glucose 6-sulfate + NADP(+) = 6-sulfo-D-glucono-1,5-lactone + NADPH + H(+) [RHEA:62080]
  D-glucose + NADP(+) = D-glucono-1,5-lactone + NADPH + H(+) [RHEA:14405]
  D-glucose + NAD(+) = D-glucono-1,5-lactone + NADH + H(+) [RHEA:14293]
  D-glucosamine 6-phosphate + NADP(+) = 2-amino-2-deoxy-6-phospho-D-glucono-1,5-lactone + NADPH + 2 H(+) [RHEA:62088]
  D-galactose 6-phosphate + NADP(+) = 6-phospho-D-galactono-1,5-lactone + NADPH + H(+) [RHEA:62072]
  2-deoxy-D-glucose 6-phosphate + NADP(+) = 2-deoxy-6-phospho-D-glucono-1,5-lactone + NADPH + H(+) [RHEA:62068]
  D-galactose 6-phosphate + NAD(+) = 6-phospho-D-galactono-1,5-lactone + NADH + H(+) [RHEA:62076]
  2-deoxy-D-glucose 6-phosphate + NAD(+) = 2-deoxy-6-phospho-D-glucono-1,5-lactone + NADH + H(+) [RHEA:62064]
Step 3 of 3: phosphogluconate dehydrogenase (NADP(+)-dependent, decarboxylating) (EC 1.1.1.44). Genes: PGD (F1RIF8)
  6-phospho-D-gluconate + NADP(+) = D-ribulose 5-phosphate + CO2 + NADPH [RHEA:10116]

Pathway: pentose phosphate pathway (carbohydrate degradation) in Sus scrofa.
